Diffusion in Pantoea stewartii
Subsystem of Pantoea.stewartii_3_model (LanCong07/maize), a genome-scale metabolic model of Pantoea stewartii. It holds 1 reaction.
The model file names no subsystems; reactions are grouped by the subsystem or pathway that their identifiers have in BiGG, VMH, KEGG or MetaCyc, so a group may be only a fragment of its pathway.

Boundary reactions, cytosol, leaves the system: Acetone.